A KEGG organism pathway
Organism: Sulfurovum indicum (Prokaryotes > Bacteria > Campylobacterota > Sulfurovum)
Genes are placed on KEGG's reference pathway by orthology. The organism may not use every step.

Reaction sequence 1:
1) Pimeloyl-[acyl-carrier protein] => 8-Amino-7-oxononanoate. Pimeloyl-[acyl-carrier protein] + L-Alanine <=> 8-Amino-7-oxononanoate + Acyl-carrier protein + CO2 (R10124, EC 2.3.1.47). Catalysed by 8-amino-7-oxononanoate synthase: IMZ28_09245.
2) New starting compound: Pimeloyl-CoA => 8-Amino-7-oxononanoate. Pimeloyl-CoA + L-Alanine <=> 8-Amino-7-oxononanoate + CoA + CO2 (R03210, EC 2.3.1.47). Catalysed by 8-amino-7-oxononanoate synthase: IMZ28_09245.
3) 8-Amino-7-oxononanoate => 7,8-Diaminononanoate. S-Adenosyl-L-methionine + 8-Amino-7-oxononanoate <=> S-Adenosyl-4-methylthio-2-oxobutanoate + 7,8-Diaminononanoate (R03231, EC 2.6.1.62). Catalysed by adenosylmethionine---8-amino-7-oxononanoate aminotransferase: IMZ28_07795.
4) 7,8-Diaminononanoate => Dethiobiotin. ATP + 7,8-Diaminononanoate + CO2 <=> ADP + Orthophosphate + Dethiobiotin (R03182, EC 6.3.3.3). Catalysed by dethiobiotin synthetase: bioD (IMZ28_01960).
5) Dethiobiotin => Biotin. Dethiobiotin + Sulfur donor + 2 S-Adenosyl-L-methionine + 2 e- + 2 H+ <=> Biotin + 2 L-Methionine + 2 5'-Deoxyadenosine (R01078, EC 2.8.1.6). Catalysed by biotin synthase: IMZ28_10385.

Reaction sequence 2 (genes listed for only part of it):
1) Malonyl-[acyl-carrier protein] => Malonyl-[acp] methyl ester. S-Adenosyl-L-methionine + Malonyl-[acyl-carrier protein] <=> S-Adenosyl-L-homocysteine + Malonyl-[acp] methyl ester (R09543, EC 2.1.1.197). Catalysed by malonyl-CoA O-methyltransferase: IMZ28_05570.
2) Malonyl-[acp] methyl ester => 3-Ketoglutaryl-[acp] methyl ester. Malonyl-[acp] methyl ester + Malonyl-[acyl-carrier protein] <=> 3-Ketoglutaryl-[acp] methyl ester + CO2 + Acyl-carrier protein (R10115, EC 2.3.1.179). Catalysed by 3-oxoacyl-[acyl-carrier-protein] synthase II: IMZ28_01525.
3) 3-Ketoglutaryl-[acp] methyl ester => 3-Hydroxyglutaryl-[acp] methyl ester. 3-Ketoglutaryl-[acp] methyl ester + NADPH + H+ <=> 3-Hydroxyglutaryl-[acp] methyl ester + NADP+ (R10116, EC 1.1.1.100). Catalysed by 3-oxoacyl-[acyl-carrier protein] reductase: fabG (IMZ28_01355).
4) 3-Hydroxyglutaryl-[acp] methyl ester => Enoylglutaryl-[acp] methyl ester. 3-Hydroxyglutaryl-[acp] methyl ester <=> Enoylglutaryl-[acp] methyl ester + H2O (R10117, EC 4.2.1.59). Catalysed by 3-hydroxyacyl-[acyl-carrier-protein] dehydratase: fabZ (IMZ28_06085).
5) Enoylglutaryl-[acp] methyl ester => Glutaryl-[acp] methyl ester. Enoylglutaryl-[acp] methyl ester + NADPH + H+ <=> Glutaryl-[acp] methyl ester + NADP+ (R10118, EC 1.3.1.10). Catalysed by enoyl-[acyl-carrier protein] reductase I: fabI (IMZ28_06280).
6) Glutaryl-[acp] methyl ester => 3-Ketopimeloyl-[acp] methyl ester. Glutaryl-[acp] methyl ester + Malonyl-[acyl-carrier protein] <=> 3-Ketopimeloyl-[acp] methyl ester + CO2 + Acyl-carrier protein (R10119, EC 2.3.1.179). Catalysed by 3-oxoacyl-[acyl-carrier-protein] synthase II: IMZ28_01525.
7) 3-Ketopimeloyl-[acp] methyl ester => 3-Hydroxypimeloyl-[acp] methyl ester. 3-Ketopimeloyl-[acp] methyl ester + NADPH + H+ <=> 3-Hydroxypimeloyl-[acp] methyl ester + NADP+ (R10120, EC 1.1.1.100). Catalysed by 3-oxoacyl-[acyl-carrier protein] reductase: fabG.
8) 3-Hydroxypimeloyl-[acp] methyl ester => Enoylpimeloyl-[acp] methyl ester. 3-Hydroxypimeloyl-[acp] methyl ester <=> Enoylpimeloyl-[acp] methyl ester + H2O (R10121, EC 4.2.1.59). Catalysed by 3-hydroxyacyl-[acyl-carrier-protein] dehydratase: fabZ.
9) Enoylpimeloyl-[acp] methyl ester => Pimeloyl-[acyl-carrier protein] methyl ester. Enoylpimeloyl-[acp] methyl ester + NADPH + H+ <=> Pimeloyl-[acyl-carrier protein] methyl ester + NADP+ (R10122, EC 1.3.1.10). Catalysed by enoyl-[acyl-carrier protein] reductase I: fabI.
10) Pimeloyl-[acyl-carrier protein] methyl ester => Pimeloyl-[acyl-carrier protein]. Reaction R09725. No gene is listed for this step.

Further reactions:
  8-Amino-7-(carboxyamino)nonanoate => Dethiobiotin. 8-Amino-7-(carboxyamino)nonanoate + ATP <=> Dethiobiotin + ADP + Orthophosphate (R12934, EC 6.3.3.3). Catalysed by dethiobiotin synthetase: bioD.
  Biotin => Biotinyl-5'-AMP. ATP + Biotin <=> Diphosphate + Biotinyl-5'-AMP (R01074, EC 6.3.4.15). Catalysed by BirA family transcriptional regulator, biotin operon repressor / biotin---[acetyl-CoA-carboxylase] ligase: IMZ28_03135.
  Biotinyl-5'-AMP => Holo-[carboxylase]. Biotinyl-5'-AMP + Apo-[carboxylase] <=> AMP + Holo-[carboxylase] (R05145, EC 6.3.4.15). Catalysed by BirA family transcriptional regulator, biotin operon repressor / biotin---[acetyl-CoA-carboxylase] ligase: IMZ28_03135.

The pathway described above: Biotin metabolism - Sulfurovum indicum
KEGG pathway sinu00780
Class: Metabolism > Metabolism of cofactors and vitamins

Modules complete in this genome:
  Biotin biosynthesis, pimeloyl-ACP/CoA => biotin (M00123)
